Organism: Kribbella caucasensis. Proteins placed by automatic annotation (unreviewed entries).

Sub-pathway: L-valine from pyruvate
Step 1 of 4: acetolactate synthase (EC 2.2.1.6). Genes: EV643_102494 (A0A4R6KM60), EV643_102493 (A0A4R6KMJ4)
  2 pyruvate + H(+) = (2S)-2-acetolactate + CO2 [RHEA:25249]
Step 2 of 4: ketol-acid reductoisomerase (NADP(+)) (EC 1.1.1.86); ketol-acid reductoisomerase [NAD(P)(+)] (EC 1.1.1.383). Genes: ilvC (EV643_102495, A0A4R6KPN5)
  (2R)-2,3-dihydroxy-3-methylbutanoate + NADP(+) = (2S)-2-acetolactate + NADPH + H(+) [RHEA:22068]
  (2R,3R)-2,3-dihydroxy-3-methylpentanoate + NADP(+) = (S)-2-ethyl-2-hydroxy-3-oxobutanoate + NADPH + H(+) [RHEA:13493]
Step 3 of 4: dihydroxy-acid dehydratase (EC 4.2.1.9). Genes: ilvD (EV643_10597, A0A4R6KGR8), ilvD (EV643_102492, A0A4V3CAW6)
  (2R)-2,3-dihydroxy-3-methylbutanoate = 3-methyl-2-oxobutanoate + H2O [RHEA:24809]
  (2R,3R)-2,3-dihydroxy-3-methylpentanoate = (S)-3-methyl-2-oxopentanoate + H2O [RHEA:27694]
Step 4 of 4: branched-chain-amino-acid transaminase (EC 2.6.1.42). Genes: EV643_102501 (A0A4R6KN04)
  L-leucine + 2-oxoglutarate = 4-methyl-2-oxopentanoate + L-glutamate [RHEA:18321]
  L-valine + 2-oxoglutarate = 3-methyl-2-oxobutanoate + L-glutamate [RHEA:24813]
  L-isoleucine + 2-oxoglutarate = (S)-3-methyl-2-oxopentanoate + L-glutamate [RHEA:24801]
Step 4 of 4: branched-chain-amino-acid transaminase (EC 2.6.1.42). Genes: EV643_10230 (A0A4R6KLF3)
  L-isoleucine + 2-oxoglutarate = (S)-3-methyl-2-oxopentanoate + L-glutamate [RHEA:24801]
  L-valine + 2-oxoglutarate = 3-methyl-2-oxobutanoate + L-glutamate [RHEA:24813]
  L-leucine + 2-oxoglutarate = 4-methyl-2-oxopentanoate + L-glutamate [RHEA:18321]

Pathway: L-valine biosynthesis (amino-acid biosynthesis) in Kribbella caucasensis.
